Clusters of the STRING functional association network
Organism: Aliivibrio wodanis

Mixed, incl. Prosthetic group metabolic process, and TorD-like superfamily: CED71320.1, CED71324.1, tupB, tupA, CED71327.1, CED71328.1, fdhD, CED71351.1, CED71352.1, CED71353.1, CED71354.1, CED71355.1
Mixed, incl. Bacterial extracellular solute-binding protein, and Single cache domain 3: CED71324.1, tupB, tupA, CED71327.1, CED71328.1
Mixed, incl. TorD-like superfamily, and 4Fe-4S dicluster domain: fdhD, CED71351.1, CED71352.1, CED71353.1, CED71354.1
Thiamine metabolism: rsgA-2, thiD, thiC, thiE, thiF, thiS, thiG, thiH, rsgA, thiL, thiI, CED71217.1
Thiamine biosynthetic process: thiD, thiC, thiE, thiF, thiS, thiG, thiH
Mixed, incl. Polysaccharide biosynthetic process, and Polysaccharide transport: CED57797.1, CED57798.1, CED57799.1, CED57800.1, CED57801.1, CED57802.1, CED57803.1, CED57806.1, CED57807.1, CED57808.1, CED57809.1, CED57810.1, CED57812.1, CED57813.1, CED57814.1, CED70233.1, CED70234.1, CED70235.1, CED70236.1, neuB, neuC, CED70239.1, CED70240.1, CED70241.1, neuA, CED70243.1, CED70244.1, CED70252.1, CED70253.1, galE-2, wbfU, CED70282.1, CED70283.1, CED70284.1, kpsD, kpsM, kpsT, kpsE, rmlA, rmlC, CED70291.1, CED70292.1, CED70293.1, CED70294.1, CED70295.1, CED70296.1, CED70297.1, CED70298.1, CED70299.1, CED70300.1, CED71300.1, CED71301.1, CED71302.1
Mixed, incl. Polysaccharide biosynthetic process, and Polyketide sugar unit biosynthesis: CED70233.1, CED70234.1, CED70235.1, CED70236.1, neuB, neuC, CED70239.1, CED70240.1, CED70241.1, neuA, CED70243.1, CED70244.1, CED70252.1, CED70253.1, galE-2, wbfU, CED70282.1, CED70283.1, CED70284.1, kpsD, kpsM, kpsT, kpsE, rmlA, rmlC, CED70291.1, CED70292.1, CED70293.1, CED70294.1, CED70295.1, CED70296.1, CED70297.1, CED70298.1, CED70299.1, CED70300.1
Mixed, incl. Polyketide sugar unit biosynthesis, and Polysaccharide transport: CED70282.1, CED70283.1, CED70284.1, kpsD, kpsM, kpsT, kpsE, rmlA, rmlC, CED70291.1, CED70292.1, CED70293.1, CED70294.1, CED70295.1, CED70296.1, CED70297.1, CED70298.1, CED70299.1, CED70300.1
Mixed, incl. Polyketide sugar unit biosynthesis, and Glycosyltransferase 2-like: rmlA, rmlC, CED70291.1, CED70292.1, CED70293.1, CED70294.1, CED70295.1, CED70296.1, CED70297.1, CED70298.1, CED70299.1, CED70300.1
Polyketide sugar unit biosynthesis: rmlA, rmlC, CED70293.1, CED70294.1, CED70295.1
Mixed, incl. DegT/DnrJ/EryC1/StrS aminotransferase, and SGNH hydrolase superfamily: CED70296.1, CED70297.1, CED70298.1, CED70299.1, CED70300.1
ABC-2 type transporter, and Polysaccharide transport: CED70284.1, kpsD, kpsM, kpsT, kpsE
Mixed, incl. Polysaccharide biosynthetic process, and SAF domain: CED70233.1, CED70234.1, CED70235.1, CED70236.1, neuB, neuC, CED70239.1, CED70240.1, CED70241.1, neuA, CED70243.1, CED70244.1, CED70252.1, CED70253.1, galE-2, wbfU
Mixed, incl. SAF domain, and Nucleotidyl transferase: CED70234.1, CED70235.1, CED70236.1, neuB, neuC, CED70239.1, CED70241.1, neuA, CED70243.1, CED70244.1
Mixed, incl. SAF domain, and Nucleotidyl transferase: CED70235.1, neuB, neuC, CED70241.1, neuA
Potassium transport, and NusB family: def, fmt, rsmB, trkA, trkH-2
Mixed, incl. Glycosyl transferases group 1, and Glycosyltransferase 2-like: CED57797.1, CED57798.1, CED57799.1, CED57800.1, CED57801.1, CED57802.1, CED57803.1, CED57806.1, CED57807.1, CED57808.1, CED57809.1, CED57810.1, CED57812.1, CED57813.1, CED57814.1, CED71300.1, CED71301.1, CED71302.1
Mixed, incl. Glycosyl transferases group 1, and STAS domain: CED57799.1, CED57800.1, CED57801.1, CED57802.1, CED57803.1, CED57806.1, CED57807.1, CED57808.1, CED57809.1, CED57810.1, CED57812.1, CED57813.1, CED57814.1
Mixed, incl. O-Antigen ligase, and Protein tyrosine kinase activity: CED57806.1, CED57807.1, CED57808.1, CED57809.1, CED57810.1
Mixed, incl. STAS domain, and PPM-type phosphatase-like domain: CED57799.1, CED57800.1, CED57801.1, CED57802.1, CED57803.1
Mixed, incl. Glycosyltransferase 2-like, and Citrate transporter-like domain: CED70304.1, CED70305.1, CED70306.1, CED70307.1, CED70308.1, CED70309.1, CED70310.1, CED70311.1, CED70312.1, CED70313.1, CED70314.1, CED70315.1, CED70316.1, CED70317.1
Glycosyltransferase 2-like, and Glycosyltransferase Family 4: CED70309.1, CED70310.1, CED70311.1, CED70312.1, CED70315.1, CED70316.1
Mixed, incl. Nucleotidyltransferase superfamily, and Transposition, DNA-mediated: CED70304.1, CED70305.1, CED70306.1, CED70307.1, CED70308.1
Mixed, incl. Extracellular polysaccharide metabolic process, and Polysaccharide transport: CED70256.1, CED70257.1, CED70258.1, CED70259.1, CED70260.1, wbfF, wzz, wcaK, wzxC, wcaL, wzy, CED70267.1, CED70269.1
Polysaccharide biosynthesis protein, and Glycosyl transferase, family 1: wcaK, wzxC, wcaL, CED70267.1, CED70269.1
Mixed, incl. Lipopolysaccharide core region metabolic process, and ADP-L-glycero-beta-D-manno-heptose metabolic process: waaF, waaE, waaC, rfaF, hldD, CED70268.1, hldE, CED70479.1, diaA, CED70481.1, lpoA, rsmI, gmhB, gmhA
Lipopolysaccharide core region metabolic process, and ADP-L-glycero-beta-D-manno-heptose metabolic process: waaF, waaE, waaC, hldD, hldE, gmhB, gmhA
Mixed, incl. GmhA/DiaA, and rRNA 2-O-methylation: CED70479.1, diaA, CED70481.1, lpoA, rsmI
Mixed, incl. Ribosomal small subunit binding, and THUMP domain: raiA, CED71193.1, CED71228.1, rmf, CED71457.1, uup, CED71459.1, rlmL
Mostly uncharacterized, incl. HTH ArsR-type DNA-binding domain, and Lipid A metabolic process: CED56670.1, CED56729.1, CED56730.1, CED56731.1, CED56758.1, CED56807.1, CED56840.1, CED56841.1, CED56842.1, CED56843.1, CED56925.1, CED56942.1, CED57013.1, CED57194.1, CED57195.1, CED57196.1, CED57256.1, CED57257.1, CED57591.1, CED57592.1, CED57593.1, CED57594.1, CED57710.1, ogt, CED57712.1, CED57713.1, CED57819.1, CED57821.1, arsR, CED70334.1, CED70335.1, CED71146.1, CED71295.1, phnA, CED71297.1, CED71604.1, CED71605.1, CED72410.1, CED72411.1, CED72412.1, CED72413.1, CED72414.1, CED72415.1, CED72416.1, CED72417.1, CED72418.1, CED72419.1
Mostly uncharacterized, incl. Lipid A metabolic process, and Beta-lactamase-related: CED56670.1, CED56729.1, CED56730.1, CED56731.1, CED56758.1, CED56807.1, CED56925.1, CED56942.1, CED57013.1, CED57194.1, CED57195.1, CED57196.1, CED57819.1, CED57821.1, CED71146.1, CED71295.1, phnA, CED71297.1, CED71604.1, CED71605.1, CED72410.1, CED72411.1, CED72412.1, CED72413.1, CED72414.1, CED72415.1, CED72416.1, CED72417.1, CED72418.1, CED72419.1
Mixed, incl. Lipid A metabolic process, and Beta-lactamase-related: CED56670.1, CED56729.1, CED56730.1, CED56731.1, CED56758.1, CED56807.1, CED56925.1, CED56942.1, CED57013.1, CED57194.1, CED57195.1, CED57196.1, CED71146.1, CED71604.1, CED71605.1, CED72410.1, CED72411.1, CED72412.1, CED72413.1, CED72414.1, CED72415.1, CED72416.1, CED72417.1, CED72418.1, CED72419.1
Mixed, incl. Lipid A metabolic process, and SNARE associated Golgi protein: CED56942.1, CED57194.1, CED57195.1, CED57196.1, CED72410.1, CED72411.1, CED72412.1, CED72413.1, CED72414.1, CED72415.1, CED72416.1, CED72417.1, CED72418.1, CED72419.1
Mixed, incl. SNARE associated Golgi protein, and ATP-grasp fold, subdomain 1: CED72410.1, CED72411.1, CED72412.1, CED72413.1, CED72414.1, CED72415.1
Mixed, incl. Beta-lactamase-related, and Alkyl sulfatase activity: CED56670.1, CED56729.1, CED56730.1, CED56731.1, CED56758.1, CED56807.1, CED56925.1, CED57013.1, CED71146.1, CED71604.1, CED71605.1
Beta-lactamase-related, and Alkyl sulfatase activity: CED56731.1, CED56758.1, CED56807.1, CED56925.1, CED57013.1
Mixed, incl. Protein YjdM, C-terminal, and Cytochrome c/b562: CED57819.1, CED57821.1, CED71295.1, phnA, CED71297.1
Mixed, incl. HTH ArsR-type DNA-binding domain, and Pentapeptide repeat: CED56840.1, CED56841.1, CED56842.1, CED56843.1, CED57256.1, CED57257.1, CED57591.1, CED57592.1, CED57593.1, CED57594.1, CED57710.1, ogt, CED57712.1, CED57713.1, arsR, CED70334.1, CED70335.1
Mixed, incl. HTH ArsR-type DNA-binding domain, and Pentapeptide repeat: CED57710.1, ogt, CED57712.1, CED57713.1, arsR, CED70334.1, CED70335.1
Mixed, incl. Methyladenine glycosylase, and MerR-type HTH domain: CED56840.1, CED56841.1, CED56842.1, CED56843.1, CED57256.1, CED57257.1
